Organism: Desulfovibrio porci. Proteins placed by automatic annotation (unreviewed entries).

Sub-pathway: pimeloyl-CoA from pimelate
Step 1 of 1: 6-carboxyhexanoate--CoA ligase (EC 6.2.1.14); 8-amino-7-oxononanoate synthase (EC 2.3.1.47). Genes: bioF (FYJ44_00625, A0A6L5XHE0)
  heptanedioate + ATP + CoA = 6-carboxyhexanoyl-CoA + AMP + diphosphate [RHEA:14781]
  6-carboxyhexanoyl-[ACP] + L-alanine + H(+) = (8S)-8-amino-7-oxononanoate + holo-[ACP] + CO2 [RHEA:42288]

Pathway: pimeloyl-CoA biosynthesis (metabolic intermediate metabolism) in Desulfovibrio porci.
